Organism: Lactuca sativa
Source: MapMan bin assignment (PLAZA 5.0)

Genes assigned to this bin (5):
Lsat_1_v5_gn_5_141721, Lsat_1_v5_gn_8_70961, Lsat_1_v5_gn_8_12161, Lsat_1_v5_gn_7_34980, Lsat_1_v5_gn_4_92901

MapMan bin: Multi-process regulation > circadian clock system > evening element regulation > Evening Complex (EC) > component ELF4
Identifier: 27.1.6.3.3
Parent bin: Multi-process regulation > circadian clock system > evening element regulation > Evening Complex (EC)
